Tricarboxylic acid cycle in Nocardiopsis gilva YIM 90087

Class: Carbohydrate metabolism. Proteins placed by automatic annotation (unreviewed entries).

Sub-pathway: (S)-malate from fumarate
Step 1 of 1: fumarate hydratase (EC 4.2.1.2). Genes: aspA (CDO52_06735, A0A223S3C9)
  (S)-malate = fumarate + H2O [RHEA:12460]

Sub-pathway: isocitrate from oxaloacetate
Step 1 of 2: citrate synthase (unknown stereospecificity) (EC 2.3.3.16); citrate (Si)-synthase (EC 2.3.3.1). Genes: CDO52_26560 (A0A223SCL4)
  oxaloacetate + acetyl-CoA + H2O = citrate + CoA + H(+) [RHEA:16845]
Step 2 of 2: aconitate hydratase (EC 4.2.1.3). Genes: acnA (CDO52_18175, A0A223S8R6)
  citrate = D-threo-isocitrate [RHEA:10336]

Sub-pathway: succinyl-CoA from 2-oxoglutarate (dehydrogenase route)
Step 1 of 1: dihydrolipoyllysine-residue succinyltransferase (EC 2.3.1.61); oxoglutarate dehydrogenase (succinyl-transferring) (EC 1.2.4.2). Genes: CDO52_08245 (A0A223S3R2)
  N(6)-[(R)-dihydrolipoyl]-L-lysyl-[protein] + succinyl-CoA = N(6)-[(R)-S(8)-succinyldihydrolipoyl]-L-lysyl-[protein] + CoA [RHEA:15213]
  N(6)-[(R)-lipoyl]-L-lysyl-[protein] + 2-oxoglutarate + H(+) = N(6)-[(R)-S(8)-succinyldihydrolipoyl]-L-lysyl-[protein] + CO2 [RHEA:12188]

Sub-pathway: succinate from succinyl-CoA (ligase route)
Step 1 of 1: succinate--CoA ligase (ADP-forming) (EC 6.2.1.5); succinate--CoA ligase (GDP-forming) (EC 6.2.1.4). Genes: sucD (CDO52_24705, A0A223SBV3), sucC (CDO52_24710, A0A223SBW6)
  succinate + ATP + CoA = succinyl-CoA + ADP + phosphate [RHEA:17661]
  GTP + succinate + CoA = succinyl-CoA + GDP + phosphate [RHEA:22120]

Not placed at a step:
Other members. Genes: CDO52_05210 (A0A223S2B7)
